Organism: Scopus umbretta. Proteins placed by automatic annotation (unreviewed entries).

Sub-pathway: dimethylallyl diphosphate from isopentenyl diphosphate
Step 1 of 1: isopentenyl-diphosphate Delta-isomerase (EC 5.3.3.2). Genes: Idi1 (SCOUMB_R05969, A0A7L4I4S0)
  isopentenyl diphosphate = dimethylallyl diphosphate [RHEA:23284]

Pathway: dimethylallyl diphosphate biosynthesis (isoprenoid biosynthesis) in Scopus umbretta.
